Path2Models BMID000000141515: Biosynthesis of ansamycins
Organism: Vulcanisaeta distributa (strain DSM 14429 / JCM 11212 / NBRC 100878 / IC-017)
1 reaction and 1 gene.
The model assigns no subsystems; reactions are grouped by the KEGG pathway of their KEGG reaction, so a group may be only a fragment of its pathway. Arrows are two-way because the pipeline did not curate directions.

- sedoheptulose 7-phosphate(2-) + 1-deoxy-1-imino-D-erythrose 4-phosphate <=> 3-amino-3-deoxy-D-fructose 6-phosphate + D-ribose 5-phosphate in the intracellular. sedoheptulose-7-phosphate:D-glyceraldehyde-3-phosphate glycolaldehydetransferase (EC 2.2.1.-, 2.2.1.1), encoded by VDIS_RS12530 [Vdis_0220].